L-tryptophan biosynthesis in Solidesulfovibrio carbinolicus

Class: Amino-acid biosynthesis. Proteins placed by automatic annotation (unreviewed entries).

Sub-pathway: L-tryptophan from chorismate
Step 2 of 5: anthranilate phosphoribosyltransferase (EC 2.4.2.18). Genes: trpD (C3Y92_17760, A0A4P6HNZ5)
  N-(5-phospho-beta-D-ribosyl)anthranilate + diphosphate = 5-phospho-alpha-D-ribose 1-diphosphate + anthranilate [RHEA:11768]
Step 3 of 5: phosphoribosylanthranilate isomerase (EC 5.3.1.24). Genes: trpF (C3Y92_17770, A0A4P6HP00)
  N-(5-phospho-beta-D-ribosyl)anthranilate = 1-(2-carboxyphenylamino)-1-deoxy-D-ribulose 5-phosphate [RHEA:21540]
Step 4 of 5: indole-3-glycerol-phosphate synthase (EC 4.1.1.48). Genes: C3Y92_17765 (A0A4V0YR91)
  1-(2-carboxyphenylamino)-1-deoxy-D-ribulose 5-phosphate + H(+) = (1S,2R)-1-C-(indol-3-yl)glycerol 3-phosphate + CO2 + H2O [RHEA:23476]
Step 5 of 5: tryptophan synthase (EC 4.2.1.20). Genes: trpB (C3Y92_08960, A0A4P6HJQ9), trpA (C3Y92_17780, A0A4P6HPG4), trpB (C3Y92_17775, A0A4P6HQK3)
  (1S,2R)-1-C-(indol-3-yl)glycerol 3-phosphate + L-serine = D-glyceraldehyde 3-phosphate + L-tryptophan + H2O [RHEA:10532]
